AGORA2 Methanobrevibacter smithii ATCC 35061: Fatty acid synthesis
Organism: Methanobrevibacter smithii ATCC 35061
46 reactions and 5 genes.
Reactions are grouped by the subsystem they have in other AGORA2 strains.

- 3-Oxodecanoyl-[acyl-carrier protein] + proton + Nicotinamide adenine dinucleotide phosphate - reduced ⇌ (R)-3-Hydroxydecanoyl-[acyl-carrier protein] + Nicotinamide adenine dinucleotide phosphate in the cytoplasm. 3-oxoacyl-[acyl-carrier-protein] reductase (n-C10:0) (EC 1.1.1.100), encoded by peg.22 or peg.1720. MetaNetX MNXR68183.
- 10-methyl-3-oxo-undecanoyl-ACP + proton + Nicotinamide adenine dinucleotide phosphate - reduced ⇌ 10-methyl-3-hydroxy-undecanoyl-ACP + Nicotinamide adenine dinucleotide phosphate in the cytoplasm. 10-methyl-3-oxo-undecanoyl-ACPNADP+ oxidoreductase (EC 1.1.1.100), encoded by peg.22 or peg.1720. MetaNetX MNXR27696.
- 10-methyl-3-oxo-dodecanoyl-ACP + proton + Nicotinamide adenine dinucleotide phosphate - reduced ⇌ 10-methyl-3-hydroxy-dodecanoyl-ACP + Nicotinamide adenine dinucleotide phosphate in the cytoplasm. 10-methyl-3-oxo-dodecanoyl-ACPNADP+ oxidoreductase (EC 1.1.1.100), encoded by peg.22 or peg.1720. MetaNetX MNXR27646.
- 11-methyl-3-oxo-dodecanoyl-ACP + proton + Nicotinamide adenine dinucleotide phosphate - reduced ⇌ 11-methyl-3-hydroxy-dodecanoyl-ACP + Nicotinamide adenine dinucleotide phosphate in the cytoplasm. 11-methyl-3-oxo-dodecanoyl-ACPNADP+ oxidoreductase (EC 1.1.1.100), encoded by peg.22 or peg.1720. MetaNetX MNXR27671.
- 3-Oxododecanoyl-[acyl-carrier protein] + proton + Nicotinamide adenine dinucleotide phosphate - reduced ⇌ (R)-3-Hydroxydodecanoyl-[acyl-carrier protein] + Nicotinamide adenine dinucleotide phosphate in the cytoplasm. 3-oxoacyl-[acyl-carrier-protein] reductase (n-C12:0) (EC 1.1.1.100), encoded by peg.22 or peg.1720. MetaNetX MNXR68184.
- 12-methyl-3-oxo-tridecanoyl-ACP + proton + Nicotinamide adenine dinucleotide phosphate - reduced ⇌ 12-methyl-3-hydroxy-tridecanoyl-ACP + Nicotinamide adenine dinucleotide phosphate in the cytoplasm. 12-methyl-3-oxo-tridecanoyl-ACPNADP+ oxidoreductase (EC 1.1.1.100), encoded by peg.22 or peg.1720. MetaNetX MNXR27700.
- 12-methyl-3-oxo-tetra-decanoyl-ACP + proton + Nicotinamide adenine dinucleotide phosphate - reduced ⇌ 12-methyl-3-hydroxy-tetra-decanoyl-ACP + Nicotinamide adenine dinucleotide phosphate in the cytoplasm. 12-methyl-3-oxo-tetra-decanoyl-ACPNADP+ oxidoreductase (EC 1.1.1.100), encoded by peg.22 or peg.1720. MetaNetX MNXR27650.
- 13-methyl-3-oxo-tetra-decanoyl-ACP + proton + Nicotinamide adenine dinucleotide phosphate - reduced ⇌ 13-methyl-3-hydroxy-tetra-decanoyl-ACP + Nicotinamide adenine dinucleotide phosphate in the cytoplasm. 13-methyl-3-oxo-tetra-decanoyl-ACPNADP+ oxidoreductase (EC 1.1.1.100), encoded by peg.22 or peg.1720. MetaNetX MNXR27675.
- 3-Oxotetradecanoyl-[acyl-carrier protein] + proton + Nicotinamide adenine dinucleotide phosphate - reduced ⇌ (R)-3-Hydroxytetradecanoyl-[acyl-carrier protein] + Nicotinamide adenine dinucleotide phosphate in the cytoplasm. 3-oxoacyl-[acyl-carrier-protein] reductase (n-C14:0) (EC 1.1.1.100), encoded by peg.22 or peg.1720. MetaNetX MNXR68185.
- 14-methyl-3-oxo-pentadecanoyl-ACP + proton + Nicotinamide adenine dinucleotide phosphate - reduced ⇌ 14-methyl-3-hydroxy-pentadecanoyl-ACP + Nicotinamide adenine dinucleotide phosphate in the cytoplasm. 14-methyl-3-oxo-pentadecanoyl-ACPNADP+ oxidoreductase (EC 1.1.1.100), encoded by peg.22 or peg.1720. MetaNetX MNXR27704.
- 14-methyl-3-oxo-hexa-decanoyl-ACP + proton + Nicotinamide adenine dinucleotide phosphate - reduced ⇌ 14-methyl-3-hydroxy-hexa-decanoyl-ACP + Nicotinamide adenine dinucleotide phosphate in the cytoplasm. 14-methyl-3-oxo-hexa-decanoyl-ACPNADP+ oxidoreductase (EC 1.1.1.100), encoded by peg.22 or peg.1720. MetaNetX MNXR27654.
- 15-methyl-3-oxo-hexa-decanoyl-ACP + proton + Nicotinamide adenine dinucleotide phosphate - reduced ⇌ 15-methyl-3-hydroxy-hexa-decanoyl-ACP + Nicotinamide adenine dinucleotide phosphate in the cytoplasm. 15-methyl-3-oxo-hexa-decanoyl-ACPNADP+ oxidoreductase (EC 1.1.1.100), encoded by peg.22 or peg.1720. MetaNetX MNXR27679.
- 3-Oxohexadecanoyl-[acyl-carrier protein] + proton + Nicotinamide adenine dinucleotide phosphate - reduced ⇌ R-3-hydroxypalmitoyl-[acyl-carrier protein] + Nicotinamide adenine dinucleotide phosphate in the cytoplasm. 3-oxoacyl-[acyl-carrier-protein] reductase (n-C16:0) (EC 1.1.1.100), encoded by peg.22 or peg.1720. MetaNetX MNXR68186.
- 3-Oxooctadecanoyl-[acyl-carrier protein] + proton + Nicotinamide adenine dinucleotide phosphate - reduced ⇌ (R)-3-Hydroxyoctadecanoyl-[acyl-carrier protein] + Nicotinamide adenine dinucleotide phosphate in the cytoplasm. 3-oxoacyl-[acyl-carrier-protein] reductase (n-C18:0) (EC 1.1.1.100), encoded by peg.22 or peg.1720. MetaNetX MNXR27735.
- Acetoacetyl-ACP + proton + Nicotinamide adenine dinucleotide phosphate - reduced ⇌ (3R)-3-Hydroxyacyl-[acyl-carrier protein] + Nicotinamide adenine dinucleotide phosphate in the cytoplasm. 3-oxoacyl-[acyl-carrier-protein] reductase (n-C4:0) (EC 1.1.1.100), encoded by peg.22 or peg.1720. MetaNetX MNXR74285.
- 4-methyl-3-oxo-pentanoyl-ACP + proton + Nicotinamide adenine dinucleotide phosphate - reduced ⇌ 4-methyl-3-hydroxy-pentanoyl-ACP + Nicotinamide adenine dinucleotide phosphate in the cytoplasm. 4-methyl-3-oxo-pentanoyl-ACPNADP+ oxidoreductase (EC 1.1.1.100), encoded by peg.22 or peg.1720. MetaNetX MNXR27684.
- 4-methyl-3-oxo-hexanoyl-ACP + proton + Nicotinamide adenine dinucleotide phosphate - reduced ⇌ 4-methyl-3-hydroxy-hexanoyl-ACP + Nicotinamide adenine dinucleotide phosphate in the cytoplasm. 4-methyl-3-oxo-hexanoyl-ACPNADP+ oxidoreductase (EC 1.1.1.100), encoded by peg.22 or peg.1720. MetaNetX MNXR27634.
- 5-methyl-3-oxo-hexanoyl-ACP + proton + Nicotinamide adenine dinucleotide phosphate - reduced ⇌ 5-methyl-3-hydroxy-hexanoyl-ACP + Nicotinamide adenine dinucleotide phosphate in the cytoplasm. 5-methyl-3-oxo-hexanoyl-ACPNADP+ oxidoreductase (EC 1.1.1.100), encoded by peg.22 or peg.1720. MetaNetX MNXR27659.
- 3-Oxohexanoyl-[acyl-carrier protein] + proton + Nicotinamide adenine dinucleotide phosphate - reduced ⇌ (R)-3-Hydroxyhexanoyl-[acyl-carrier protein] + Nicotinamide adenine dinucleotide phosphate in the cytoplasm. 3-oxoacyl-[acyl-carrier-protein] reductase (n-C6:0) (EC 1.1.1.100), encoded by peg.22 or peg.1720. MetaNetX MNXR68190.
- 6-methyl-3-oxo-heptanoyl-ACP + proton + Nicotinamide adenine dinucleotide phosphate - reduced ⇌ 6-methyl-3-hydroxy-heptanoyl-ACP + Nicotinamide adenine dinucleotide phosphate in the cytoplasm. 6-methyl-3-oxo-heptanoyl-ACPNADP+ oxidoreductase (EC 1.1.1.100), encoded by peg.22 or peg.1720. MetaNetX MNXR27688.
- 6-methyl-3-oxo-octanoyl-ACP + proton + Nicotinamide adenine dinucleotide phosphate - reduced ⇌ 6-methyl-3-hydroxy-octanoyl-ACP + Nicotinamide adenine dinucleotide phosphate in the cytoplasm. 6-methyl-3-oxo-octanoyl-ACPNADP+ oxidoreductase (EC 1.1.1.100), encoded by peg.22 or peg.1720. MetaNetX MNXR27638.
- 7-methyl-3-oxo-octanoyl-ACP + proton + Nicotinamide adenine dinucleotide phosphate - reduced ⇌ 7-methyl-3-hydroxy-octanoyl-ACP + Nicotinamide adenine dinucleotide phosphate in the cytoplasm. 7-methyl-3-oxo-octanoyl-ACPNADP+ oxidoreductase (EC 1.1.1.100), encoded by peg.22 or peg.1720. MetaNetX MNXR27663.
- 3-Oxooctanoyl-[acyl-carrier protein] + proton + Nicotinamide adenine dinucleotide phosphate - reduced ⇌ (R)-3-Hydroxyoctanoyl-[acyl-carrier protein] + Nicotinamide adenine dinucleotide phosphate in the cytoplasm. 3-oxoacyl-[acyl-carrier-protein] reductase (n-C8:0) (EC 1.1.1.100), encoded by peg.22 or peg.1720. MetaNetX MNXR68191.
- 8-methyl-3-oxo-decanoyl-ACP + proton + Nicotinamide adenine dinucleotide phosphate - reduced ⇌ 8-methyl-3-hydroxy-decanoyl-ACP + Nicotinamide adenine dinucleotide phosphate in the cytoplasm. 8-methyl-3-oxo-decanoyl-ACPNADP+ oxidoreductase (EC 1.1.1.100), encoded by peg.22 or peg.1720. MetaNetX MNXR27642.
- 8-methyl-3-oxo-nonanoyl-ACP + proton + Nicotinamide adenine dinucleotide phosphate - reduced ⇌ 8-methyl-3-hydroxy-nonanoyl-ACP + Nicotinamide adenine dinucleotide phosphate in the cytoplasm. 8-methyl-3-oxo-nonanoyl-ACPNADP+ oxidoreductase (EC 1.1.1.100), encoded by peg.22 or peg.1720. MetaNetX MNXR27692.
- 9-methyl-3-oxo-decanoyl-ACP + proton + Nicotinamide adenine dinucleotide phosphate - reduced ⇌ 9-methyl-3-hydroxy-decanoyl-ACP + Nicotinamide adenine dinucleotide phosphate in the cytoplasm. 9-methyl-3-oxo-decanoyl-ACPNADP+ oxidoreductase (EC 1.1.1.100), encoded by peg.22 or peg.1720. MetaNetX MNXR27667.
- ATP + Coenzyme A + tetradecanoate (n-C14:0) ⇌ AMP + Diphosphate + Tetradecanoyl-CoA (n-C14:0CoA) in the cytoplasm. fatty-acid--CoA ligase (tetradecanoate), encoded by peg.375 or peg.26. MetaNetX MNXR99145.
- ATP + Coenzyme A + Hexadecanoate (n-C16:0) → AMP + Palmitoyl-CoA (n-C16:0CoA) + Diphosphate in the cytoplasm. C160 Fatty Acid Activation (EC 6.2.1.3), encoded by peg.375 or peg.26.
- ATP + Coenzyme A + Hexadecenoate (n-C16:1) ⇌ AMP + Hexadecenoyl-CoA (n-C16:1CoA) + Diphosphate in the cytoplasm. Fatty-Acid- Coenzyme A Ligase (Hexadecenoate), encoded by peg.375 or peg.26. MetaNetX MNXR99156.
- ATP + Coenzyme A + octadecanoate (n-C18:0) → AMP + Diphosphate + Stearoyl-CoA (n-C18:0CoA) in the cytoplasm. C180 Fatty Acid Activation (EC 6.2.1.3), encoded by peg.375 or peg.26.
- ATP + Coenzyme A + octadecenoate (n-C18:1) → AMP + Octadecenoyl-CoA (n-C18:1CoA) + Diphosphate in the cytoplasm. C181 Fatty Acid Activation (EC 6.2.1.3), encoded by peg.375 or peg.26.
- ATP + Coenzyme A + Fatty acid (Anteiso-C15:0) ⇌ fa4coa,Anteiso-C15:0 CoA Anteisopentadecanoyl-CoA + AMP + Diphosphate in the cytoplasm. fatty-acid--CoA ligase (ANTEISO15) (EC 6.2.1.3), encoded by peg.375 or peg.26. MetaNetX MNXR27602.
- ATP + Coenzyme A + Fatty acid (Anteiso-C17:0) ⇌ fa12coa,Anteiso-C17:0 CoA Anteisoheptadecanoyl-CoA + AMP + Diphosphate in the cytoplasm. fatty-acid--CoA ligase (ANTEISO17) (EC 6.2.1.3), encoded by peg.375 or peg.26. MetaNetX MNXR27605.
- ATP + Coenzyme A + Fatty acid (Iso-C14:0) ⇌ AMP + fa1coa,Iso-C14:0 CoA Isotetradecanoyl-CoA + Diphosphate in the cytoplasm. fatty-acid--CoA ligase (ISO14) (EC 6.2.1.3), encoded by peg.375 or peg.26. MetaNetX MNXR27601.
- ATP + Coenzyme A + Fatty acid (Iso-C15:0) ⇌ AMP + fa3coa,Iso-C15:0 CoA Isopentadecanoyl-CoA + Diphosphate in the cytoplasm. fatty-acid--CoA ligase (ISO15) (EC 6.2.1.3), encoded by peg.375 or peg.26. MetaNetX MNXR27603.
- ATP + Coenzyme A + Fatty acid (iso-C16:0) ⇌ AMP + fa6coa,Iso-C16:0 CoA Isohexadecanoyl-CoA + Diphosphate in the cytoplasm. fatty-acid--CoA ligase (ISO16) (EC 6.2.1.3), encoded by peg.375 or peg.26. MetaNetX MNXR27604.
- ATP + Coenzyme A + Fatty acid (Iso-C17:0) ⇌ AMP + fa11coa, Iso-C17:0 CoA Isoheptadecanoyl-CoA + Diphosphate in the cytoplasm. fatty-acid--CoA ligase (ISO17) (EC 6.2.1.3), encoded by peg.375 or peg.26. MetaNetX MNXR27606.
- Acetoacetyl-CoA + proton + Nicotinamide adenine dinucleotide - reduced ⇌ (S)-3-hydroxybutanoyl-CoA(4-) + Nicotinamide adenine dinucleotide in the cytoplasm. 3-hydroxyacyl-CoA dehydrogenase (acetoacetyl-CoA) (EC 1.1.1.35), encoded by peg.962. MetaNetX MNXR2899.
- 3-Oxohexanoyl-CoA + proton + Nicotinamide adenine dinucleotide - reduced ⇌ (S)-3-Hydroxyhexanoyl-CoA + Nicotinamide adenine dinucleotide in the cytoplasm. 3-hydroxyacyl-CoA dehydrogenase (3-oxohexanoyl-CoA) (EC 1.1.1.35), encoded by peg.962. MetaNetX MNXR2901.
- 3-Oxooctanoyl-CoA + proton + Nicotinamide adenine dinucleotide - reduced ⇌ (S)-3-Hydroxyoctanoyl-CoA + Nicotinamide adenine dinucleotide in the cytoplasm. 3-hydroxyacyl-CoA dehydrogenase (3-oxooctanoyl-CoA) (EC 1.1.1.35), encoded by peg.962. MetaNetX MNXR2902.
- 3-Oxodecanoyl-CoA + proton + Nicotinamide adenine dinucleotide - reduced ⇌ (S)-3-Hydroxydecanoyl-CoA + Nicotinamide adenine dinucleotide in the cytoplasm. 3-hydroxyacyl-CoA dehydrogenase (3-oxodecanoyl-CoA) (EC 1.1.1.35), encoded by peg.962. MetaNetX MNXR2903.
- 3-Oxododecanoyl-CoA + proton + Nicotinamide adenine dinucleotide - reduced ⇌ (S)-3-Hydroxydodecanoyl-CoA + Nicotinamide adenine dinucleotide in the cytoplasm. 3-hydroxyacyl-CoA dehydrogenase (3-oxododecanoyl-CoA) (EC 1.1.1.35), encoded by peg.962. MetaNetX MNXR2904.
- 3-Oxotetradecanoyl-CoA + proton + Nicotinamide adenine dinucleotide - reduced ⇌ (S)-3-Hydroxytetradecanoyl-CoA + Nicotinamide adenine dinucleotide in the cytoplasm. 3-hydroxyacyl-CoA dehydrogenase (3-oxotetradecanoyl-CoA) (EC 1.1.1.35), encoded by peg.962. MetaNetX MNXR2905.
- 3-oxopalmitoyl-CoA(4-) + proton + Nicotinamide adenine dinucleotide - reduced ⇌ (S)-3-Hydroxyhexadecanoyl-CoA + Nicotinamide adenine dinucleotide in the cytoplasm. 3-hydroxyacyl-CoA dehydrogenase (3-oxohexadecanoyl-CoA) (EC 1.1.1.35), encoded by peg.962. MetaNetX MNXR2906.
- (2S,3S)-3-hydroxy-2-methylbutanoyl-CoA(4-) + Nicotinamide adenine dinucleotide ⇌ 2-methylacetoacetyl-CoA(4-) + proton + Nicotinamide adenine dinucleotide - reduced in the cytoplasm. 3-hydroxyacyl-CoA dehydrogenase (2-Methylacetoacetyl-CoA) (EC 1.1.1.35), encoded by peg.962. MetaNetX MNXR2909.
- (3S)-3-Hydroxyadipyl-CoA + Nicotinamide adenine dinucleotide → proton + Nicotinamide adenine dinucleotide - reduced + 3-Oxoadipyl-CoA in the cytoplasm. 3-hydroxyadipyl-CoA dehydrogenase (NADH) (EC 1.1.1.35), encoded by peg.962. MetaNetX MNXR60328.

Genes: peg.22, peg.1720, peg.375, peg.26, peg.962